Biotin biosynthesis in Streptomyces bathyalis

Class: Cofactor biosynthesis. Proteins placed by automatic annotation (unreviewed entries).

Sub-pathway: 7,8-diaminononanoate from 8-amino-7-oxononanoate (SAM route)
Step 1 of 1: adenosylmethionine--8-amino-7-oxononanoate transaminase (EC 2.6.1.62). Genes: bioA (G4Z16_31080, A0A7T1TDU2)
  (8S)-8-amino-7-oxononanoate + S-adenosyl-L-methionine = S-adenosyl-4-methylsulfanyl-2-oxobutanoate + (7R,8S)-7,8-diammoniononanoate [RHEA:16861]

Sub-pathway: biotin from 7,8-diaminononanoate
Step 1 of 2: dethiobiotin synthase (EC 6.3.3.3). Genes: bioD (G4Z16_31075, A0A7T1TBZ1)
  (7R,8S)-7,8-diammoniononanoate + CO2 + ATP = (4R,5S)-dethiobiotin + ADP + phosphate + 3 H(+) [RHEA:15805]
Step 2 of 2: biotin synthase (EC 2.8.1.6). Genes: bioB (G4Z16_31085, A0A7T1TBU9)
  (4R,5S)-dethiobiotin + (sulfur carrier)-SH + 2 reduced [2Fe-2S]-[ferredoxin] + 2 S-adenosyl-L-methionine = (sulfur carrier)-H + biotin + 2 5'-deoxyadenosine + 2 L-methionine + 2 oxidized [2Fe-2S]-[ferredoxin] [RHEA:22060]
